Tocopherol biosynthesis in Asparagus officinalis

Class: Cofactor biosynthesis. Proteins placed by automatic annotation (unreviewed entries).

Other members. Genes: A4U43_C05F33430 (A0A5P1F126), A4U43_C04F33330 (A0A5P1FAD9), A4U43_C03F10170 (A0A5P1FE08)
